GMP biosynthesis in Lingula anatina

Class: Purine metabolism. Proteins placed by automatic annotation (unreviewed entries).

Other members. Genes: LOC106157391 (A0A1S3HR20), LOC106169407 (A0A1S3J230)
